Organism: Propioniciclava tarda. Proteins placed by automatic annotation (unreviewed entries).

Sub-pathway: 5-aminolevulinate from L-glutamyl-tRNA(Glu)
Step 1 of 2: glutamyl-tRNA reductase (EC 1.2.1.70). Genes: hemA (ET996_10505, A0A4Q9KJ79)
  (S)-4-amino-5-oxopentanoate + tRNA(Glu) + NADP(+) = L-glutamyl-tRNA(Glu) + NADPH + H(+) [RHEA:12344]
Step 2 of 2: glutamate-1-semialdehyde 2,1-aminomutase (EC 5.4.3.8). Genes: hemL (ET996_10550, A0A4Q9KJV1)
  (S)-4-amino-5-oxopentanoate = 5-aminolevulinate [RHEA:14265]

Sub-pathway: coproporphyrinogen-III from 5-aminolevulinate
Step 1 of 4: porphobilinogen synthase (EC 4.2.1.24). Genes: hemB (ET996_10540, A0A4Q9KJ56)
  2 5-aminolevulinate = porphobilinogen + 2 H2O + H(+) [RHEA:24064]
Step 4 of 4: uroporphyrinogen decarboxylase (EC 4.1.1.37). Genes: hemE (ET996_10510, A0A4V2JT16)
  uroporphyrinogen III + 4 H(+) = coproporphyrinogen III + 4 CO2 [RHEA:19865]

Pathway: protoporphyrin-IX biosynthesis (porphyrin-containing compound metabolism) in Propioniciclava tarda.
